ATP-dependent chromatin remodeling - Schizophyllum commune
KEGG pathway scm03082
Organism: Schizophyllum commune (Eukaryotes > Fungi > Basidiomycetes > Agaricomycetes)
The steps and any description are KEGG's general ones. This genome's genes are matched to them by orthology.
Class: Genetic Information Processing > Chromosome

Genes
* SCHCODRAFT_01228862 (SCHCO_01228862): uncharacterized protein [K11654; EC 5.6.2.-]
* SCHCODRAFT_02610003 (SCHCO_02610003): uncharacterized protein [K11655]
* SCHCODRAFT_02697393 (SCHCO_02697393): WD40 repeat-like protein [K10752]
* SCHCODRAFT_02567174 (SCHCO_02567174): histone deacetylase [K06067; EC 3.5.1.98]
* SCHCODRAFT_02620746 (SCHCO_02620746): uncharacterized protein [K06067; EC 3.5.1.98]
* SCHCODRAFT_02630612 (SCHCO_02630612): histone deacetylase [K06067; EC 3.5.1.98]
* SCHCODRAFT_02516306 (SCHCO_02516306): uncharacterized protein [K11649]
* SCHCODRAFT_02589747 (SCHCO_02589747): BAR-domain-containing protein [K11650]
* SCHCODRAFT_02623881 (SCHCO_02623881): Actin/actin-like protein [K11652]
* SCHCODRAFT_02662599 (SCHCO_02662599): uncharacterized protein [K11665; EC 5.6.2.-]
* SCHCODRAFT_02583412 (SCHCO_02583412): cysteine proteinase [K05610; EC 3.4.19.12]
* SCHCODRAFT_02617779 (SCHCO_02617779): TIP49-domain-containing protein [K04499; EC 5.6.2.4]
* SCHCODRAFT_02611402 (SCHCO_02611402): TIP49-domain-containing protein [K11338; EC 5.6.2.3]
* SCHCODRAFT_02645329 (SCHCO_02645329): actin-like ATPase domain-containing protein [K11672]
* SCHCODRAFT_02619156 (SCHCO_02619156): actin-like ATPase domain-containing protein [K11673]
* SCHCODRAFT_01162858 (SCHCO_01162858): uncharacterized protein [K11675]
* SCHCODRAFT_02612921 (SCHCO_02612921): uncharacterized protein [K11675]
* SCHCODRAFT_02630796 (SCHCO_02630796): uncharacterized protein [K11661; EC 5.6.2.-]
* SCHCODRAFT_01141637 (SCHCO_01141637): uncharacterized protein [K11324]
* SCHCODRAFT_01141070 (SCHCO_01141070): yeats-domain-containing protein [K11341]
* SCHCODRAFT_01107089 (SCHCO_01107089): uncharacterized protein [K11251]
* SCHCODRAFT_02520151 (SCHCO_02520151): uncharacterized protein [K11251]
* SCHCODRAFT_02528912 (SCHCO_02528912): histone H2A [K11251]
* SCHCODRAFT_02610765 (SCHCO_02610765): histone H2A [K11251]
* SCHCODRAFT_02637956 (SCHCO_02637956): histone-fold-containing protein [K11251]
* SCHCODRAFT_02638593 (SCHCO_02638593): histone-fold-containing protein [K11251]
* SCHCODRAFT_02664923 (SCHCO_02664923): histone-fold-containing protein [K11251]
* SCHCODRAFT_02665567 (SCHCO_02665567): histone-fold-containing protein [K11251]
* SCHCODRAFT_02667920 (SCHCO_02667920): uncharacterized protein [K11251]
* SCHCODRAFT_01151440 (SCHCO_01151440): Actin/actin-like protein [K11662]
* SCHCODRAFT_02673006 (SCHCO_02673006): uncharacterized protein [K11663]
* SCHCODRAFT_02538820 (SCHCO_02538820): FAT-domain-containing protein [K08874]
* SCHCODRAFT_02631712 (SCHCO_02631712): MRG-domain-containing protein [K11339]
* SCHCODRAFT_01165852 (SCHCO_01165852): Bromodomain-containing protein [K11321]
* SCHCODRAFT_02697385 (SCHCO_02697385): uncharacterized protein [K11319]
* SCHCODRAFT_02550876 (SCHCO_02550876): uncharacterized protein [K11322]
* SCHCODRAFT_02615149 (SCHCO_02615149): uncharacterized protein [K11322]
* SCHCODRAFT_02615847 (SCHCO_02615847): NuA4-domain-containing protein [K11344]
* SCHCODRAFT_02634410 (SCHCO_02634410): uncharacterized protein [K11304; EC 2.3.1.48]
* SCHCODRAFT_02645105 (SCHCO_02645105): acyl-CoA N-acyltransferase [K11304; EC 2.3.1.48]
